Integrated stress response (ISR) signaling pathway - Micromonospora robiginosa
KEGG pathway mfeu04156
Organism: Micromonospora robiginosa (Prokaryotes > Bacteria > Actinomycetota > Micromonospora)
Genes are placed on KEGG's reference pathway by orthology. The organism may not use every step.
Class: Cellular Processes > Cell growth and death

Genes
- htpG (H1D33_22355): molecular chaperone HtpG [K04079]
- H1D33_01860: tRNA-Met [K14230]
- H1D33_01865: tRNA-Met [K14230]
- H1D33_03145: tRNA-Met [K14230]
- H1D33_29535: tRNA-Ile [K14230]
- dnaK (H1D33_07535): molecular chaperone DnaK [K04043]
- groL (H1D33_02545): chaperonin GroEL [K04077; EC 5.6.1.7]
- groL (H1D33_04630): chaperonin GroEL [K04077; EC 5.6.1.7]
